Redox homeostasis > ascorbate-based redox regulation > ascorbate metabolism > L-galactose biosynthesis pathway > phosphomannomutase (PMM)
Beta vulgaris subsp. vulgaris, MapMan bin assignment (MapMan store resource 534)

Identifier: 10.5.8.1.2
Parent bin: Redox homeostasis > ascorbate-based redox regulation > ascorbate metabolism > L-galactose biosynthesis pathway

Genes assigned to this bin (2):
- bv_009080_oxfx
- bv7_170670_wunk
